A KEGG organism pathway
Organism: Pseudomonas allii To-1 (Prokaryotes > Bacteria > other Gammaproteobacteria > Pseudomonadales)
The steps and any description are KEGG's general ones. This genome's genes are matched to them by orthology.
Only part of this genome's gene assignments is listed here.

[Reactions]
  Selenate => Adenylyl selenate. ATP + Selenate <=> Diphosphate + Adenylyl selenate (R04929, EC 2.7.7.4). Catalysed by sulfate adenylyltransferase subunit 2: cysD (PALTO1_07440).

This pathway is Selenocompound metabolism - Pseudomonas allii To-1.
KEGG pathway pdal00450
Class: Metabolism > Metabolism of other amino acids
